Cobalamin transport and metabolism - Streptomyces vinaceus
KEGG pathway svn04980
Organism: Streptomyces vinaceus (Prokaryotes > Bacteria > Actinomycetota > Streptomyces)
Derived from the reference map by orthology, which does not show that the pathway is active here.
Class: Organismal Systems > Digestive system

## Interactions and regulation (reference wiring, genes placed by orthology)
- Key: -> activation, -| inhibition, => induced expression, =| repressed expression, --- binding, -+- dissociation, ..> indirect effect, -/- lost interaction, ... state change.
- CP980_10605 [MMAB] -> Cob(II)alamin (binding/association)
- Cobamide coenzyme -> CP980_08045 [MUT]/CP980_08050 [MUT]
- Cobamide coenzyme --- meaB
- meaB --- CP980_08045 [MUT]/CP980_08050 [MUT]

## Genes
- CP980_10605: cob(I)yrinic acid a,c-diamide adenosyltransferase [K00798; EC 2.5.1.17]
- meaB (CP980_08055): methylmalonyl Co-A mutase-associated GTPase MeaB [K07588; EC 3.6.5.-]
- meaB (CP980_10520): methylmalonyl Co-A mutase-associated GTPase MeaB [K07588; EC 3.6.5.-]
- CP980_08045: methylmalonyl-CoA mutase [K01847; EC 5.4.99.2]
- CP980_08050: methylmalonyl-CoA mutase [K01847; EC 5.4.99.2]
- metH (CP980_26465): methionine synthase [K00548; EC 2.1.1.13]
